Organism: Cucumis sativus L.
Source: MapMan bin assignment (PLAZA 5.0)

Genes assigned to this bin (1):
- CsaV3_2G016060

MapMan bin: Cell cycle organisation > DNA replication > initiation > CDC45-recruitment factor (MCM10)
Identifier: 13.2.2.3
Parent bin: Cell cycle organisation > DNA replication > initiation
